MapMan bin: Phytohormone action > gibberellin > biosynthesis > ent-kaurenoic acid oxidase
Species: Trochodendron aralioides
Database: MapMan bin assignment (PLAZA 5.0)
Identifier: 11.6.1.4
Parent bin: Phytohormone action > gibberellin > biosynthesis

Genes assigned to this bin (1):
- TAR381G0743
